# Protein biosynthesis > cytosolic ribosome > large subunit (LSU) > LSU proteome component > RPL34 component

Organism: Chondrus crispus
Source: MapMan bin assignment (Mercator4 X4, Ensembl Plants 39)

Genes assigned to this bin (1):
- CHC_T00002925001 (hypothetical protein)

Identifier: 17.1.1.1.34
Parent bin: Protein biosynthesis > cytosolic ribosome > large subunit (LSU) > LSU proteome component
